IMP biosynthesis via de novo pathway in Sakesphorus luctuosus

Class: Purine metabolism. Proteins placed by automatic annotation (unreviewed entries).

Sub-pathway: 5-amino-1-(5-phospho-D-ribosyl)imidazole from N(2)-formyl-N(1)-(5-phospho-D-ribosyl)glycinamide
Step 2 of 2: phosphoribosylformylglycinamidine cyclo-ligase (EC 6.3.3.1); phosphoribosylamine--glycine ligase (EC 6.3.4.13); phosphoribosylglycinamide formyltransferase 1 (EC 2.1.2.2). Genes: Gart (SAKLUC_R14588, A0A7K8YTV4)
  2-formamido-N(1)-(5-O-phospho-beta-D-ribosyl)acetamidine + ATP = 5-amino-1-(5-phospho-beta-D-ribosyl)imidazole + ADP + phosphate + H(+) [RHEA:23032]
  5-phospho-beta-D-ribosylamine + glycine + ATP = N(1)-(5-phospho-beta-D-ribosyl)glycinamide + ADP + phosphate + H(+) [RHEA:17453]
  N(1)-(5-phospho-beta-D-ribosyl)glycinamide + (6R)-10-formyltetrahydrofolate = N(2)-formyl-N(1)-(5-phospho-beta-D-ribosyl)glycinamide + (6S)-5,6,7,8-tetrahydrofolate + H(+) [RHEA:15053]

Sub-pathway: 5-amino-1-(5-phospho-D-ribosyl)imidazole-4-carboxamide from 5-amino-1-(5-phospho-D-ribosyl)imidazole-4-carboxylate
Step 2 of 2: adenylosuccinate lyase (EC 4.3.2.2). Genes: Adsl (SAKLUC_R08611, A0A7K8YHS8)
  N(6)-(1,2-dicarboxyethyl)-AMP = fumarate + AMP [RHEA:16853]
  (2S)-2-[5-amino-1-(5-phospho-beta-D-ribosyl)imidazole-4-carboxamido]succinate = 5-amino-1-(5-phospho-beta-D-ribosyl)imidazole-4-carboxamide + fumarate [RHEA:23920]

Sub-pathway: IMP from 5-formamido-1-(5-phospho-D-ribosyl)imidazole-4-carboxamide
Step 1 of 1: IMP cyclohydrolase (EC 3.5.4.10); phosphoribosylaminoimidazolecarboxamide formyltransferase (EC 2.1.2.3). Genes: Atic (SAKLUC_R10324, A0A7K8YJV9)
  IMP + H2O = 5-formamido-1-(5-phospho-D-ribosyl)imidazole-4-carboxamide [RHEA:18445]
  (6R)-10-formyltetrahydrofolate + 5-amino-1-(5-phospho-beta-D-ribosyl)imidazole-4-carboxamide = 5-formamido-1-(5-phospho-D-ribosyl)imidazole-4-carboxamide + (6S)-5,6,7,8-tetrahydrofolate [RHEA:22192]
  10-formyldihydrofolate + 5-amino-1-(5-phospho-beta-D-ribosyl)imidazole-4-carboxamide = 5-formamido-1-(5-phospho-D-ribosyl)imidazole-4-carboxamide + 7,8-dihydrofolate [RHEA:59144]

Not placed at a step:
Other members. Genes: Airc (SAKLUC_R06665, A0A7K8YAR2)
